Carbohydrates and related molecules in Pantoea dispersa EGD AAK13
Subsystem of EMBL GEMs Pantoea dispersa EGD AAK13, a genome-scale metabolic model of Pantoea dispersa EGD AAK13. It holds 5 reactions and 3 genes.
The model file names no subsystems; reactions are grouped by the subsystem or pathway that their identifiers have in BiGG, VMH, KEGG or MetaCyc, so a group may be only a fragment of its pathway.

1. Beta glucosidase  cellobiose (BG_CELLB), EC 3.2.1.21, 3.2.1.74
   H2O + Cellobiose => 2 D-Glucose  (extracellular space)
   Genes: WP_021507245.1

2. Beta glucosidase  methyl alpha D glucoside (BG_MADG), EC 3.2.1.21
   H2O + Alpha Methyl D glucoside => D-Glucose + Methanol  (extracellular space)
   Genes: WP_021507245.1

3. Beta glucosidase (BG_MBDG), EC 3.2.1.21
   H2O + Beta Methylglucoside => D-Glucose + Methanol  (extracellular space)
   Genes: WP_021507245.1

4. FORAMD, EC 3.5.1.49
   H2O + Formamide => Formate + Ammonium  (cytosol)
   Genes: WP_021507300.1

5. Tartrate decarboxylase (TARTDC), EC 4.1.1.73
   H+ + L-tartrate => CO2 + (R)-Glycerate  (cytosol)
   Genes: WP_021507625.1

Genes: WP_021507245.1, WP_021507300.1, WP_021507625.1